Glycine biosynthesis in Natronorubrum sediminis

Class: Amino-acid biosynthesis. Proteins placed by automatic annotation (unreviewed entries).

Sub-pathway: glycine from L-serine
Step 1 of 1: glycine hydroxymethyltransferase (EC 2.1.2.1). Genes: glyA (SAMN04487967_0141, A0A1H6FJE2)
  (6R)-5,10-methylene-5,6,7,8-tetrahydrofolate + glycine + H2O = (6S)-5,6,7,8-tetrahydrofolate + L-serine [RHEA:15481]
